Organism: Ruminiclostridium cellulolyticum H10, genome GCF_000022065.1 (Clostridia); 3 of 6 orthologous groups of one pathway present.

- PpsA, Phosphoenolpyruvate synthase/pyruvate phosphate dikinase (COG0574; EC 2.7.9.1;EC 2.7.9.2): CCEL_RS12055 (WP_015925810.1, 812 aa)
- PckG, Phosphoenolpyruvate carboxykinase, GTP-dependent (COG1274; EC 4.1.1.32): CCEL_RS01065 (WP_012634664.1, 597 aa)
- SuhB, Archaeal fructose-1,6-bisphosphatase (COG0483; EC 3.1.3.11): CCEL_RS12515 (WP_015925888.1, 261 aa)
Not found in this genome: PckA (COG1866), Fbp (COG0158), FbpC (COG3855)

Pathway or system: Gluconeogenesis.
